Organism: Thiocystis violascens DSM 198. Proteins placed by automatic annotation (unreviewed entries).

Sub-pathway: glycolate from 2-phosphoglycolate
Step 1 of 1: phosphoglycolate phosphatase (EC 3.1.3.18). Genes: cbbZ (Thivi_3478, I3YEC8)
  2-phosphoglycolate + H2O = glycolate + phosphate [RHEA:14369]

Pathway: glycolate biosynthesis (organic acid metabolism) in Thiocystis violascens DSM 198.
